Pathway: Flagellar assembly - Candidatus Zinderia insecticola
KEGG pathway zin02040
Organism: Candidatus Zinderia insecticola (Prokaryotes > Bacteria > Betaproteobacteria > Zinderia)
Genes are placed on KEGG's reference pathway by orthology. The organism may not use every step.
Only part of this genome's gene assignments is listed here.
Class: Cellular Processes > Cell motility

[Genes]
  rpoD (ZICARI_091): RNA polymerase primary sigma factor [K03086]
